Pathway: Exopolysaccharide biosynthesis - Mycobacterium canettii CIPT 140070017
KEGG pathway mcz00543
Organism: Mycobacterium canettii CIPT 140070017 (Prokaryotes > Bacteria > Actinomycetota > Mycobacterium)
Derived from the reference map by orthology, which does not show that the pathway is active here.
Class: Metabolism > Glycan biosynthesis and metabolism

## Genes
rfe (BN45_30375): Putative undecapaprenyl-phosphate alpha-N-acetylglucosaminyltransferase Rfe (UDP-GlcNac transferase) [K02851; EC 2.7.8.33, 2.7.8.35]
cysE (BN45_50693): Putative serine acetyltransferase CysE (SAT) [K00640; EC 2.3.1.30]
